Wybutosine-tRNA(Phe) biosynthesis in Angomonas deanei

Class: tRNA modification. Proteins placed by automatic annotation (unreviewed entries).

Member: tRNA(Phe) {7-[3-amino-3-(methoxycarbonyl)propyl]wyosine(37)-N}-methoxycarbonyltransferase (EC 2.3.1.231); tRNA(Phe) [7-(3-amino-3-carboxypropyl)wyosine(37)-O]-methyltransferase (EC 2.1.1.290). Genes: ADEAN_000421200 (A0A7G2CB30)
  7-[(3S)-(3-amino-3-methoxycarbonyl)propyl]wyosine(37) in tRNA(Phe) + S-adenosyl-L-methionine + CO2 = wybutosine(37) in tRNA(Phe) + S-adenosyl-L-homocysteine + 2 H(+) [RHEA:37119]
  7-[(3S)-3-amino-3-carboxypropyl]wyosine(37) in tRNA(Phe) + S-adenosyl-L-methionine = 7-[(3S)-(3-amino-3-methoxycarbonyl)propyl]wyosine(37) in tRNA(Phe) + S-adenosyl-L-homocysteine [RHEA:36903]
